# RNA processing > organelle machinery > RNA homeostasis > ribonuclease activities > phosphorolytic exoribonuclease (PNP)

Organism: Oryza sativa Japonica Group
Source: MapMan bin assignment (MapMan store resource 541)

Genes assigned to this bin (2):
- LOC4329995 (polyribonucleotide nucleotidyltransferase 2, mitochondrial-like)
- LOC4342497 (probable polyribonucleotide nucleotidyltransferase 1, chloroplastic)

Identifier: 16.6.3.1.4
Parent bin: RNA processing > organelle machinery > RNA homeostasis > ribonuclease activities
